AGORA2 Streptococcus parasanguinis ERR2221175: Purine catabolism
Organism: Streptococcus parasanguinis ERR2221175
10 reactions and 9 genes.

- 5-amino-1-(5-phospho-D-ribosyl)imidazole-4-carboxylate + proton => 5-amino-1-(5-phospho-D-ribosyl)imidazole + Carbon dioxide in the cytosol. 5aizc decarboxylase (EC 4.1.1.21), encoded by (ERR2221175.contigs.RAST.CDS.480 and ERR2221175.contigs.RAST.CDS.479) or ERR2221175.contigs.RAST.CDS.479 or ERR2221175.contigs.RAST.CDS.480. MetaNetX MNXR81638.
- Adenosine + Water + proton => Inosine + Ammonium in the cytosol. Adenosine Deaminase (EC 3.5.4.4), encoded by ERR2221175.contigs.RAST.CDS.1818. Rhea 24411; KEGG R01560; MetaNetX MNXR95432.
- Inosine + hydrogenphosphate <=> Hypoxanthine + alpha-D-Ribose 1-phosphate in the cytosol. Purine-Nucleoside Phosphorylase (Inosine) (EC 2.4.2.1, 2.4.2.15), encoded by ERR2221175.contigs.RAST.CDS.34 or ERR2221175.contigs.RAST.CDS.37. Rhea 27649; KEGG R01863; MetaNetX MNXR103347.
- Deoxyinosine + hydrogenphosphate <=> 2-Deoxy-D-ribose 1-phosphate + Hypoxanthine in the cytosol. Purine-Nucleoside Phosphorylase (Deoxyinosine) (EC 2.4.2.1, 2.4.2.4), encoded by ERR2221175.contigs.RAST.CDS.34 or ERR2221175.contigs.RAST.CDS.37. Rhea 27753; KEGG R02748; MetaNetX MNXR103348.
- 2-deoxyadenosine + hydrogenphosphate <=> 2-Deoxy-D-ribose 1-phosphate + Adenine in the cytosol. Purine-Nucleoside Phosphorylase (Deoxyadenosine) (EC 2.4.2.1), encoded by ERR2221175.contigs.RAST.CDS.37 or ERR2221175.contigs.RAST.CDS.34. Rhea 27745; KEGG R02557; MetaNetX MNXR103344.
- Deoxyguanosine + hydrogenphosphate <=> 2-Deoxy-D-ribose 1-phosphate + Guanine in the cytosol. Purine-Nucleoside Phosphorylase (Deoxyguanosine) (EC 2.4.2.1, 2.4.2.4), encoded by ERR2221175.contigs.RAST.CDS.37 or ERR2221175.contigs.RAST.CDS.34. Rhea 27741; KEGG R01969; MetaNetX MNXR103346.
- Guanosine + hydrogenphosphate <=> Guanine + alpha-D-Ribose 1-phosphate in the cytosol. Purine-Nucleoside Phosphorylase (Guanosine) (EC 2.4.2.1, 2.4.2.15), encoded by ERR2221175.contigs.RAST.CDS.37 or ERR2221175.contigs.RAST.CDS.34. Rhea 13236; KEGG R02147; MetaNetX MNXR103345.
- Water + IMP => Inosine + hydrogenphosphate in the cytosol. 5-Nucleotidase (IMP) (EC 3.1.3.5, 3.1.3.99), encoded by ERR2221175.contigs.RAST.CDS.896. Rhea 27721; KEGG R01126; MetaNetX MNXR102030.
- 5-Phospho-alpha-D-ribose 1-diphosphate + Xanthine => Diphosphate + Xanthosine 5-phosphate in the cytosol. xanthine phosphoribosyltransferase (EC 2.4.2.22, 2.4.2.8), encoded by ERR2221175.contigs.RAST.CDS.1297 or ERR2221175.contigs.RAST.CDS.946. KEGG R02142; MetaNetX MNXR105243.
- Water + Nicotinamide adenine dinucleotide + Xanthine => proton + Nicotinamide adenine dinucleotide - reduced + Urate in the cytosol. Xanthine:NAD+ Oxidoreductase (EC 1.17.1.4), encoded by unknown genes and ERR2221175.contigs.RAST.CDS.1121. MetaNetX MNXR5348.

Genes: ERR2221175.contigs.RAST.CDS.480, ERR2221175.contigs.RAST.CDS.479, ERR2221175.contigs.RAST.CDS.1818, ERR2221175.contigs.RAST.CDS.896, ERR2221175.contigs.RAST.CDS.37, ERR2221175.contigs.RAST.CDS.34, ERR2221175.contigs.RAST.CDS.1297, ERR2221175.contigs.RAST.CDS.946, ERR2221175.contigs.RAST.CDS.1121